Carbohydrate-active enzymes of one genome, by CAZy family (JGI protein ids).
Glycoside Hydrolases (GH) in 174 proteins; GlycosylTransferases (GT) in 92 proteins; Polysaccharide Lyases (PL) in 10 proteins; Carbohydrate Esterases (CE) in 16 proteins; Auxiliary Activitys (AA) in 53 proteins; Carbohydrate-Binding Modules (CBM) in 35 proteins

GH2 (2): 81426; 103561
GH3 (2): 116366; 141069
GH5 (21): 83994; 166623; 168881; 84204; 140217; 144390; 79898; 161555; 104771; 121521; 158288; 105665; 99283; 164925; 81931; 115763; 122490; 113709; 67118; 161488; 85900
GH9 (1): 143570
GH12 (4): 136792; 102536; 117534; 109458
GH13 (8): 84114; 146184; 108955; 95141; 108943; 101319; 157170; 108944
GH13+GH133 (1): 146966
GH13+GT5 (1): 82341
GH15 (1): 113626
GH15+CBM20 (1): 88277
GH16 (30): 113541; 96200; 144625; 95455; 149544; 116849; 75951; 116320; 137671; 86304; 116337; 151580; 167027; 87166; 79784; 89158; 145131; 80308; 118110; 118097; 153356; 139862; 95456; 87925; 83882; 97166; 60379; 114600; 141498; 147262
GH17 (4): 94955; 140407; 97761; 139934
GH18 (11): 86602; 98064; 145367; 127109; 163819; 130089; 136186; 81817; 130087; 141759; 91820
GH18+CBM5 (1): 141999
GH20 (1): 117706
GH23 (1): 86792
GH24 (3): 148620; 147166; 110365
GH25 (1): 127873
GH27 (1): 85656
GH28 (4): 154403; 115861; 77428; 102484
GH30 (3): 148314; 149667; 140383
GH31 (4): 167095; 101730; 143998; 159493
GH35 (1): 88403
GH37 (2): 94322; 151066
GH38 (1): 85198
GH47 (12): 148782; 162128; 150050; 162120; 81010; 166651; 160118; 110932; 164046; 85105; 117194; 140689
GH55 (2): 148581; 84102
GH63 (1): 141005
GH71 (4): 95626; 98991; 101034; 88495
GH72+CBM43 (4): 144131; 163950; 157112; 79825
GH79 (9): 146718; 95404; 94545; 152501; 89038; 135394; 109198; 95529; 89168
GH85 (1): 130316
GH88 (2): 84108; 84702
GH92 (2): 141801; 113571
GH95 (1): 96209
GH128 (6): 100809; 146865; 148555; 160566; 131682; 91924
GH152 (2): 103452; 103305
GH154 (1): 96622
GH195 (1): 101328
GHnc (12): 96513; 119164; 149837; 93235; 158614; 154408; 117321; 115768; 114659; 145216; 167172; 97619
GT1 (5): 152041; 144375; 89905; 142400; 84500
GT2 (21): 79969; 90629; 147161; 158504; 165423; 162106; 117575; 127211; 154217; 166053; 162829; 162447; 155891; 130164; 152618; 112149; 107216; 167127; 149483; 127210; 167570
GT3 (1): 86740
GT4 (4): 84025; 84322; 151071; 111572
GT5 (3): 163262; 151877; 148272
GT8 (9): 139527; 163419; 89066; 158774; 168516; 129926; 139239; 151685; 163739
GT15 (3): 82851; 82212; 150920
GT17 (1): 89216
GT20 (3): 100948; 144323; 149234
GT21 (1): 139457
GT22 (4): 139562; 164470; 57788; 105178
GT24 (1): 85132
GT31 (1): 142111
GT32 (1): 48384
GT33 (1): 139334
GT35 (1): 105669
GT39 (7): 127543; 155756; 143821; 127549; 127552; 90099; 140557
GT48 (2): 140222; 146818
GT50 (1): 140381
GT57 (2): 88582; 139949
GT58 (1): 84665
GT59 (1): 142030
GT66 (2): 145032; 158281
GT69 (2): 159686; 145873
GT76 (1): 147809
GT90 (6): 159127; 146775; 96520; 95798; 115795; 159166
GTnc (6): 96447; 116831; 120110; 153055; 109511; 96192
PL8 (1): 154737
PL14 (7): 101270; 144368; 119310; 84618; 150014; 141572; 115940
PL35 (1): 139455
PL38 (1): 80620
CE4 (11): 87574; 112960; 83892; 164880; 99934; 81356; 100069; 122351; 153777; 151633; 148429
CE5 (1): 88368
CE8 (1): 142460
CEnc (3): 152752; 136699; 145142
AA1 (13): 145355; 93770; 150212; 165133; 166422; 145541; 115936; 167054; 149446; 145009; 116664; 149582; 145315
AA2 (2): 163964; 146827
AA3 (15): 127695; 97880; 112329; 143760; 145227; 90501; 130792; 160264; 144524; 104430; 149144; 159476; 131679; 112339; 143217
AA5 (7): 102619; 86064; 102598; 145549; 84259; 150259; 147945
AA6 (2): 144919; 146745
AA7 (1): 109461
AA9 (8): 122307; 116917; 143888; 90955; 101723; 145065; 50466; 146385
AA14 (5): 110594; 97899; 88169; 94844; 154468
CBM1+GH5 (1): 148907
CBM12 (1): 89915
CBM13 (13): 110396; 110398; 88869; 161271; 110410; 135345; 166163; 93199; 85528; 93056; 93338; 104087; 116925
CBM18+GH16 (1): 85377
CBM21 (4): 157050; 148705; 141126; 97808
CBM48 (1): 32045
CBM48+GH13 (1): 139869
CBM50 (2): 101982; 154334
CBM50+CBM50 (1): 45078
CBM52+CBM52 (1): 133426
CBMnc (3): 132836; 119217; 114814

Together, these records describe Laccaria bicolor S238O v1.0 (LacbiS238O_1).